Organism: Eucalyptus grandis
Source: MapMan bin assignment (PLAZA 5.0)

Genes assigned to this bin (7):
- LOC104418447 (mitochondrial outer membrane protein porin 2)
- LOC104419152 (mitochondrial outer membrane protein porin of 36 kDa)
- LOC104419416 (mitochondrial outer membrane protein porin of 34 kDa)
- LOC104422553 (mitochondrial outer membrane protein porin of 34 kDa)
- LOC104435960 (mitochondrial outer membrane protein porin 4)
- LOC104449263 (mitochondrial outer membrane protein porin 2)
- LOC104453979 (mitochondrial outer membrane protein porin of 36 kDa)

MapMan bin: Solute transport > porins > voltage-gated anion channel (VDAC)
Identifier: 24.4.1
Parent bin: Solute transport > porins
